Fatty acid beta-oxidation in Cellulomonas marina

Class: Lipid metabolism. Proteins placed by automatic annotation (unreviewed entries).

Member: 3-hydroxyacyl-CoA dehydrogenase (EC 1.1.1.35). Genes: SAMN05421867_102147 (A0A1I0W364)
  a (3S)-3-hydroxyacyl-CoA + NAD(+) = a 3-oxoacyl-CoA + NADH + H(+) [RHEA:22432]
